Tetrahydrofolate interconversion in Helicobacter mehlei

Class: One-carbon metabolism. Proteins placed by automatic annotation (unreviewed entries).

Member: glycine hydroxymethyltransferase (EC 2.1.2.1). Genes: glyA (FNE76_01570, A0A553V2I5)
  (6R)-5,10-methylene-5,6,7,8-tetrahydrofolate + glycine + H2O = (6S)-5,6,7,8-tetrahydrofolate + L-serine [RHEA:15481]
Member: methenyltetrahydrofolate cyclohydrolase (EC 3.5.4.9); methylenetetrahydrofolate dehydrogenase (NADP(+)) (EC 1.5.1.5). Genes: folD (FNE76_03350, A0A553V0P8)
  (6R)-5,10-methenyltetrahydrofolate + H2O = (6R)-10-formyltetrahydrofolate + H(+) [RHEA:23700]
  (6R)-5,10-methylene-5,6,7,8-tetrahydrofolate + NADP(+) = (6R)-5,10-methenyltetrahydrofolate + NADPH [RHEA:22812]
